Pathway: Tyrosine metabolism - Hydrocurvibacter mobilis
KEGG pathway hmz00350
Organism: Hydrocurvibacter mobilis (Prokaryotes > Bacteria > Campylobacterota > Hydrocurvibacte)
Derived from the reference map by orthology, which does not show that the pathway is active here.
Only part of this genome's gene assignments is listed here.
Class: Metabolism > Amino acid metabolism

Reactions
L-Tyrosine <=> 3-(4-Hydroxyphenyl)pyruvate. L-Tyrosine + 2-Oxoglutarate <=> 3-(4-Hydroxyphenyl)pyruvate + L-Glutamate (R00734, EC 2.6.1.1, 2.6.1.9). Catalysed by aspartate aminotransferase: WCX87_05880; histidinol-phosphate aminotransferase: hisC (WCX87_02965).
